A KEGG organism pathway
Organism: Acidiferrobacter sp. SPIII_3 (Prokaryotes > Bacteria > other Gammaproteobacteria > Acidiferrobacter)
The steps and any description are KEGG's general ones. This genome's genes are matched to them by orthology.

Reactions:
  Malonyl-CoA + Acyl-carrier protein => Malonyl-[acyl-carrier protein]. Malonyl-CoA + Acyl-carrier protein <=> CoA + Malonyl-[acyl-carrier protein] (R01626, EC 2.3.1.39). Catalysed by [acyl-carrier-protein] S-malonyltransferase: fabD (C4901_08830).
  Apo-[acyl-carrier protein] => Acyl-carrier protein. CoA + Apo-[acyl-carrier protein] <=> Adenosine 3',5'-bisphosphate + Acyl-carrier protein (R01625, EC 2.7.8.7). Catalysed by holo-[acyl-carrier protein] synthase: acpS (C4901_07135).

Other genes on the map:
  C4901_04145: hypothetical protein [K02078]
  C4901_07735: acyl carrier protein [K02078]
  C4901_08840: acyl carrier protein [K02078]

The pathway described above: Mycolic acid biosynthesis - Acidiferrobacter sp. SPIII_3
KEGG pathway acii00074
Class: Metabolism > Lipid metabolism

Mycolic acids are alpha-alkyl, beta-hydroxy long-chain fatty acids, which are essential components of the cell walls of mycobacteria and related bacteria such as Nocardia and Rhodococcus. The structures of mycolic acids are composed of a meromycolic chain and an alpha-branch. Functional groups and carbon chain lengths vary depending on the genus, species and strain levels of bacteria. Corynebacteria also synthesize mycolic acids, called corynomycolic acids, which are shorter and less modified than mycobacterial mycolic acids. In mycobacteria, the biosynthetic pathway starts with de novo synthesis and elongation of fatty acids by FAS I and FAS II, respectively. FAS II products undergo further elongation, desaturation and modification to produce meromycolic acids, while carboxylation of very-long-chain acyl-CoA further elongated by FAS I yields carboxyacyl-CoA (alpha-branch). Mycolic beta-ketoester formed by condensation of the activated meromycolic chain and the carboxylated acyl chain, upon reduction, leads to the mature mycolate, TMM (trehalose monomycolate). Mycolyltransferase (Ag85) then catalyzes the transfer of a mycolate from TMM to the cell wall arabinogalactan and to other TMMs to form mAGP and TDM (trehalose dimycolate), respectively.
